FAD biosynthesis in Treponema rectale

Class: Cofactor biosynthesis. Proteins placed by automatic annotation (unreviewed entries).

Sub-pathway: FAD from FMN
Step 1 of 1: FAD synthase (EC 2.7.7.2). Genes: truB (HNP77_001981, A0A840SA76)
  FMN + ATP + H(+) = FAD + diphosphate [RHEA:17237]
